7-cyano-7-deazaguanine biosynthesis in Indolivaga capnocytophagoides

Class: Purine metabolism. Proteins placed by automatic annotation (unreviewed entries).

Member: 6-carboxytetrahydropterin synthase (EC 4.1.2.50). Genes: queD (E2605_14175, A0A4Y8L2B3)
  7,8-dihydroneopterin 3'-triphosphate + H2O = 6-carboxy-5,6,7,8-tetrahydropterin + triphosphate + acetaldehyde + 2 H(+) [RHEA:27966]
Member: 7-carboxy-7-deazaguanine synthase (EC 4.3.99.3). Genes: queE (E2605_14170, A0A4Y8KXY5)
  6-carboxy-5,6,7,8-tetrahydropterin + H(+) = 7-carboxy-7-carbaguanine + NH4(+) [RHEA:27974]
Member: 7-cyano-7-deazaguanine synthase (EC 6.3.4.20). Genes: queC (E2605_10480, A0A4Y8L1U9)
  7-carboxy-7-carbaguanine + NH4(+) + 2 ATP = 7-cyano-7-carbaguanine + 2 AMP + 2 diphosphate + 2 H(+) [RHEA:27982]
